One subsystem of EMBL GEMs Phycicoccus cremeus CGMCC 1 6963, a genome-scale metabolic model of Phycicoccus cremeus CGMCC 1 6963: 4 reactions and 5 genes.
The model file names no subsystems; reactions are grouped by the subsystem or pathway that their identifiers have in BiGG, VMH, KEGG or MetaCyc, so a group may be only a fragment of its pathway.

1. Glutaminase, EC 6.3.5.5
   L-Glutamine + H2O => L-Glutamate + Ammonium  (cytosol)
   Genes: WP_091757435.1

2. Glutamate Decarboxylase, EC 4.1.1.15
   L-Glutamate + H+ => 4-Aminobutanoate + CO2  (cytosol)
   Genes: WP_091757711.1

3. Glutamate dehydrogenase  NAD, EC 1.4.1.4
   L-Glutamate + H2O + NAD+ => 2-Oxoglutarate + H+ + NADH + Ammonium  (cytosol)
   Genes: WP_091757479.1

4. Glutamate synthase (NADPH), EC 1.4.1.13
   2-Oxoglutarate + L-Glutamine + H+ + NADPH => 2 L-Glutamate + NADP+  (cytosol)
   Genes: WP_091760633.1 and WP_091760636.1

Genes: WP_091757711.1, WP_091757479.1, WP_091757435.1, WP_091760633.1, WP_091760636.1

Subsystem: Glutamate metabolism